Riboflavin biosynthesis in Nostoc edaphicum CCNP1411

Class: Cofactor biosynthesis. Proteins placed by automatic annotation (unreviewed entries).

Sub-pathway: 2-hydroxy-3-oxobutyl phosphate from D-ribulose 5-phosphate
Step 1 of 1: 3,4-dihydroxy-2-butanone-4-phosphate synthase (EC 4.1.99.12); GTP cyclohydrolase II (EC 3.5.4.25). Genes: ribA (HUN01_20655, A0A7D7QAJ7)
  D-ribulose 5-phosphate = (2S)-2-hydroxy-3-oxobutyl phosphate + formate + H(+) [RHEA:18457]
  GTP + 4 H2O = 2,5-diamino-6-hydroxy-4-(5-phosphoribosylamino)-pyrimidine + formate + 2 phosphate + 3 H(+) [RHEA:23704]

Sub-pathway: 5-amino-6-(D-ribitylamino)uracil from GTP
Step 2 of 4: diaminohydroxyphosphoribosylaminopyrimidine deaminase (EC 3.5.4.26); 5-amino-6-(5-phosphoribosylamino)uracil reductase (EC 1.1.1.193). Genes: ribD (HUN01_17485, A0A7D7QN34)
  2,5-diamino-6-hydroxy-4-(5-phosphoribosylamino)-pyrimidine + H2O + H(+) = 5-amino-6-(5-phospho-D-ribosylamino)uracil + NH4(+) [RHEA:21868]
  5-amino-6-(5-phospho-D-ribitylamino)uracil + NADP(+) = 5-amino-6-(5-phospho-D-ribosylamino)uracil + NADPH + H(+) [RHEA:17845]

Sub-pathway: riboflavin from 2-hydroxy-3-oxobutyl phosphate and 5-amino-6-(D-ribitylamino)uracil
Step 1 of 2: 6,7-dimethyl-8-ribityllumazine synthase (EC 2.5.1.78). Genes: ribH (HUN01_09430, A0A7D7LDF3)
  (2S)-2-hydroxy-3-oxobutyl phosphate + 5-amino-6-(D-ribitylamino)uracil = 6,7-dimethyl-8-(1-D-ribityl)lumazine + phosphate + 2 H2O + H(+) [RHEA:26152]
